EMBL GEMs Leptospira borgpetersenii serovar Hardjo bovis str L550: Redox Metabolism
Organism: Leptospira borgpetersenii serovar Hardjo bovis str L550
3 reactions and 2 genes.
The model file names no subsystems; reactions are grouped by the subsystem or pathway that their identifiers have in BiGG, VMH, KEGG or MetaCyc, so a group may be only a fragment of its pathway.

- Formaldehyde + H2O + NAD+ → Formate + 2 H+ + NADH in the cytosol. Aldehyde dehydrogenase  formaldehyde  NAD (EC 1.2.1.46), encoded by WP_011670922.1.
- NADP+ + 2 Mycothiol (reduced) ⇌ H+ + NADPH + Mycothiol (oxidized - dimer) in the cytosol. MYCTR, encoded by WP_011670086.1.
- Oxidized glutathione + 2 Mycothiol (reduced) ⇌ 2 Reduced glutathione + Mycothiol (oxidized - dimer) in the cytosol. MYCTR2, encoded by WP_011670086.1.